# Oxidative phosphorylation - Neorhizobium galegae bv. officinalis bv. officinalis HAMBI 1141
KEGG pathway ngl00190
Organism: Neorhizobium galegae bv. officinalis bv. officinalis HAMBI 1141 (Prokaryotes > Bacteria > Alphaproteobacteria > Neorhizobium)
The steps and any description are KEGG's general ones. This genome's genes are matched to them by orthology.
Class: Metabolism > Energy metabolism

## Reactions
Succinate + Quinone => Fumarate + Hydroquinone. Quinone + Succinate <=> Hydroquinone + Fumarate (R02164, EC 1.3.5.1). Catalysed by succinate dehydrogenase flavoprotein subunit: RG1141_CH36150; succinate dehydrogenase iron-sulfur subunit: RG1141_CH36140; succinate dehydrogenase cytochrome b subunit: RG1141_CH36170; succinate dehydrogenase membrane anchor subunit: RG1141_CH36160.
Ubiquinone + NADH + H+ => Ubiquinol + NAD+. Ubiquinone + NADH + H+ + 4 H+ <=> Ubiquinol + NAD+ + 4 H+ (R11945, EC 7.1.1.2). Catalysed by NADH-quinone oxidoreductase subunit A: RG1141_CH11780; NADH-quinone oxidoreductase subunit B: RG1141_CH11790; NADH-quinone oxidoreductase subunit C: RG1141_CH11800; NADH-quinone oxidoreductase subunit D: RG1141_CH11810; NADH-quinone oxidoreductase subunit E: RG1141_CH11830, RG1141_CH11850; NADH-quinone oxidoreductase subunit F: RG1141_CH11840; NADH-quinone oxidoreductase subunit G: RG1141_CH11860; NADH-quinone oxidoreductase subunit H: RG1141_CH11870; NADH-quinone oxidoreductase subunit I: RG1141_CH11880; NADH-quinone oxidoreductase subunit J: RG1141_CH11890; NADH-quinone oxidoreductase subunit K: RG1141_CH11900; NADH-quinone oxidoreductase subunit L: RG1141_CH11910; NADH-quinone oxidoreductase subunit M: RG1141_CH11920; NADH-quinone oxidoreductase subunit N: RG1141_CH11930.

## Other genes on the map
RG1141_PA07670: NADH dehydrogenase, FAD-containing subunit [K03885; EC 1.6.5.9]
RG1141_CH28300: NADH dehydrogenase, FAD-containing subunit [K03885; EC 1.6.5.9]
RG1141_PB00270: Putative NADH dehydrogenase transmembrane protein [K03885; EC 1.6.5.9]
RG1141_CH25280: Ubiquinol-cytochrome c reductase iron-sulfur subunit [K00411; EC 7.1.1.8]
RG1141_CH25270: Ubiquinol-cytochrome-c reductase [K00412]
RG1141_CH25260: Cytochrome c1 [K00413]
RG1141_CH06040: Heme O synthase [K02257; EC 2.5.1.141]
RG1141_PA03490: Cytochrome o ubiquinol oxidase subunit IV [K02300]
RG1141_PA07130: Putative small integral membrane protein [K02277; EC 7.1.1.9]
RG1141_CH06070: Cytochrome c oxidase, aa3-type, subunit III [K02276; EC 7.1.1.9]
RG1141_PA07140: Cytochrome c oxidase, subunit III [K02276; EC 7.1.1.9]
RG1141_PA07150: Heme/copper-type cytochrome/quinol oxidase, subunit 3 [K02276; EC 7.1.1.9]
RG1141_CH19020: Cytochrome c oxidase, subunit III [K02276; EC 7.1.1.9]
RG1141_CH06030: Cytochrome aa3 subunit 1 [K02274; EC 7.1.1.9]
RG1141_PA07160: Cytochrome c oxidase, subunit I [K02274; EC 7.1.1.9]
RG1141_CH23490: Cytochrome c oxidase, subunit I [K15408; EC 7.1.1.9]
RG1141_CH19030: Cytochrome c oxidase, subunit I [K15408; EC 7.1.1.9]
RG1141_CH06020: Cytochrome c oxidase, subunit II [K02275; EC 7.1.1.9]
RG1141_CH19040: Cytochrome c oxidase, subunit II [K02275; EC 7.1.1.9]
RG1141_CH23500: Cytochrome c oxidase, subunit II [K02275; EC 7.1.1.9]
RG1141_PA07170: Alternative Cytochrome c oxidase subunit 2 (Alternativecytochrome c oxidase polypeptide II) (Cytochrome BB3 subunit 2)(Oxidase BB(3) subunit 2) [K02275; EC 7.1.1.9]
ctaG (RG1141_CH06060): Cytochrome c oxidase assembly protein CtaG [K02258]
RG1141_CH11260: Cytochrome aa3-controlling protein [K02259; EC 1.17.99.9]
RG1141_CH40820: Cytochrome c oxidase, cbb3-type, subunit I [K00404; EC 7.1.1.9]
RG1141_CH40830: Cytochrome c oxidase, cbb3-type, subunit II [K00405]
RG1141_CH40840: Hypothetical protein [K00407]
RG1141_CH19050: Cytochrome c, mono-and diheme variants family [K00406]
RG1141_CH40850: Cbb3-type cytochrome c oxidase subunit [K00406]
RG1141_PA03500: Cytochrome o ubiquinol oxidase, subunit III [K02299]
RG1141_PA03510: Cytochrome o ubiquinol oxidase, subunit I [K02298; EC 7.1.1.3]
RG1141_PA03520: Cytochrome o ubiquinol oxidase subunit II [K02297; EC 7.1.1.3]
RG1141_CH32800: Cytochrome bd ubiquinol oxidase subunit I [K00425; EC 7.1.1.7]
RG1141_CH32810: Cytochrome d ubiquinol oxidase, subunit II [K00426; EC 7.1.1.7]
RG1141_CH42470: Cytochrome c, membrane-bound [K08738]
RG1141_PA07180: Cytochrome c2 [K08738]
RG1141_CH35910: F-ATPase subunit alpha [K02111; EC 7.1.2.2, 7.2.2.1]
betA (RG1141_CH35890): F-ATPase subunit BetA [K02112; EC 7.1.2.2, 7.2.2.1]
RG1141_CH35900: ATP synthase F1 sector gamma subunit [K02115]
RG1141_CH35920: F-type ATPase subunit delta [K02113]
RG1141_CH35880: F-ATPase epsilon subunit [K02114]
RG1141_CH04930: F-ATPase subunit 6 [K02108]
RG1141_CH04960: ATPase subunit I 2 [K02109]
RG1141_CH04950: ATPase subunit I 2 [K02109]
RG1141_CH04940: H+transporting two-sector ATPase C subunit [K02110]
RG1141_CH36330: Inorganic diphosphatase [K01507; EC 3.6.1.1]
RG1141_CH10700: Polyphosphate kinase [K00937; EC 2.7.4.1]
RG1141_CH01130: PPK2 family polyphosphate:nucleotide phosphotransferase [K22468; EC 2.7.4.34]
RG1141_CH36920: Polyphosphate kinase 2, PA0141 family [K22468; EC 2.7.4.34]

## Modules complete in this genome
Cytochrome c oxidase, cbb3-type (M00156)
NADH:quinone oxidoreductase, prokaryotes (M00144)
Succinate dehydrogenase, prokaryotes (M00149)
Cytochrome bc1 complex respiratory unit (M00151)
Cytochrome c oxidase, prokaryotes (M00155)
Cytochrome o ubiquinol oxidase (M00417)
F-type ATPase, prokaryotes and chloroplasts (M00157)
